A KEGG organism pathway
Organism: Rhizobium anhuiense bv. trifolii (Prokaryotes > Bacteria > Alphaproteobacteria > Rhizobium)
Derived from the reference map by orthology, which does not show that the pathway is active here.

## Interactions and regulation (reference wiring, genes placed by orthology)
  NE851_23985 [ptsI] activates NE851_09890 [ptsH]/NE851_23980 [ptsH] by phosphorylation.
  NE851_09890 [ptsH]/NE851_23980 [ptsH] activates NE851_09895 [manXa] by phosphorylation.
  NE851_09895 [manXa] is linked to D-Mannose 6-phosphate (relation type not given).
  D-Mannose is linked to NE851_09895 [manXa] (relation type not given).
  Nitrogen is linked to ptsN (relation type not given).

## Genes
  NE851_23985: PEP-utilizing enzyme [K08483; EC 2.7.3.9]
  NE851_09890: HPr family phosphocarrier protein [K02784]
  NE851_23980: HPr family phosphocarrier protein [K02784]
  NE851_09895: PTS sugar transporter subunit IIA [K02793; EC 2.7.1.191]
  ptsP (NE851_30695): phosphoenolpyruvate--protein phosphotransferase [K08484; EC 2.7.3.9]
  ptsN (NE851_12100): PTS IIA-like nitrogen regulatory protein PtsN [K02806; EC 2.7.1.-]

The pathway described above: Phosphotransferase system (PTS) - Rhizobium anhuiense bv. trifolii
KEGG pathway raw02060
Class: Environmental Information Processing > Membrane transport

The phosphoenolpyruvate (PEP)-dependent phosphotransferase system (PTS) is a major mechanism used by bacteria for uptake of carbohydrates, particularly hexoses, hexitols, and disaccharides, where the source of energy is from PEP. The PTS consists of two general components, enzyme I (EI) and histidine phosphocarrier protein (HPr), and of membrane-bound sugar specific permeases (enzymes II). Each enzyme II (EII) complex consists of one or two hydrophobic integral membrane domains (domains C and D) and two hydrophilic domains (domains A and B). EII complexes may exist as distinct proteins or as a single multidomain protein. The PTS catalyzes the uptake of carbohydrates and their conversion into their respective phosphoesters during transport. There are four successive phosphoryl transfers in the PTS. Initial autophosphorylation of EI, using PEP as a substrate, is followed by transfer of the phosphoryl group from EI to HPr. EIIA catalyzes the self-phosphoryl transfer from HPr after which the phosphoryl group is transferred to histidine or cysteine residues of EIIB. The sugar is transported through the membrane-bound EIIC and is phosphorylated by the appropriate sugar-specific EIIB.
